# map04900 - Formica exsecta (narrow-headed ant)
KEGG pathway fex04900
Organism: Formica exsecta (narrow-headed ant) (Eukaryotes > Animals > Insects > Hymenoptera)
Projected from a reference pathway through KEGG orthologs, so not all of it need apply to this organism.

Genes:
115235770: sepiapterin reductase-like [K00072; EC 1.1.1.153]
115235771: sepiapterin reductase-like [K00072; EC 1.1.1.153]
Dhpr (115239501): dihydropteridine reductase isoform X1 [K00357; EC 1.5.1.34]
115232865: tyrosine 3-monooxygenase-like [K00501; EC 1.14.16.2]
Pi3K92E (115234077): phosphatidylinositol 4,5-bisphosphate 3-kinase catalytic subunit delta isoform [K00922; EC 2.7.1.153]
115239697: lipase 3-like [K01052; EC 3.1.1.13]
115240506: lipase 3-like [K01052; EC 3.1.1.13]
115241916: lipase 3-like [K01052; EC 3.1.1.13]
115242714: lipase 3-like [K01052; EC 3.1.1.13]
115242716: lipase 3-like [K01052; EC 3.1.1.13]
115245743: lipase 3-like [K01052; EC 3.1.1.13]
115245884: LOW QUALITY PROTEIN: lysosomal acid lipase/cholesteryl ester hydrolase-like [K01052; EC 3.1.1.13]
115245955: lipase 3-like [K01052; EC 3.1.1.13]
115246002: lipase 3-like [K01052; EC 3.1.1.13]
115235749: LOW QUALITY PROTEIN: neuroendocrine convertase 1-like [K01359; EC 3.4.21.93]
Pu (115236013): GTP cyclohydrolase 1 [K01495; EC 3.5.4.16]
115236428: aromatic-L-amino-acid decarboxylase-like [K01593; EC 4.1.1.28, 4.1.1.105]
Ddc (115241829): aromatic-L-amino-acid decarboxylase [K01593; EC 4.1.1.28, 4.1.1.105]
purple (115238056): 6-pyruvoyl tetrahydrobiopterin synthase [K01737; EC 4.2.3.12, 4.1.2.50]
115245827: uncharacterized protein LOC115245827 [K02649]
115245828: phosphatidylinositol 3-kinase regulatory subunit gamma-like [K02649]
115244661: glycogen synthase kinase-3 beta-like isoform X1 [K03083; EC 2.7.11.26]
115232816: heat shock 70 kDa protein cognate 4-like [K03283]
Hsc70-4 (115236210): heat shock 70 kDa protein cognate 4 [K03283]
115241919: heat shock 70 kDa protein cognate 4-like [K03283]
Hsp90 (115239799): heat shock protein 83 [K04079]
115246372: heat shock protein HSP 90-alpha-like [K04079]
Dop2R (115233762): dopamine D2-like receptor isoform X1 [K04145]
115234143: tachykinin-like peptides receptor 99D [K04224]
115234177: tachykinin-like peptides receptor 99D [K04224]
115237783: tachykinin-like peptides receptor 86C isoform X1 [K04224]
115241760: uncharacterized protein LOC115241760 [K04282]
ETHR (115244866): growth hormone secretagogue receptor type 1 [K04284]
Ggamma1 (115235066): guanine nucleotide-binding protein subunit gamma-1 [K04347]
Dsor1 (115240360): dual specificity mitogen-activated protein kinase kinase dSOR1 [K04368; EC 2.7.12.2]
rl (115236103): mitogen-activated protein kinase 1 [K04371; EC 2.7.11.24]
crc (115233306): activating transcription factor of chaperone isoform X1 [K04374]
hop (115235358): tyrosine-protein kinase hopscotch [K04447; EC 2.7.10.2]
Jra (115236485): transcription factor AP-1 [K04448]
Akt (115244446): RAC-beta serine/threonine-protein kinase B isoform X1 [K04456; EC 2.7.11.1]
115240162: CREB-binding protein-like [K04498; EC 2.3.1.48]
Med (115234205): mothers against decapentaplegic homolog 4 isoform X1 [K04501]
Galphao (115234505): guanine nucleotide-binding protein G(o) subunit alpha [K04534]
Gbeta13F (115243808): guanine nucleotide-binding protein G(I)/G(S)/G(T) subunit beta-1 [K04536]
Gbeta5 (115240670): guanine nucleotide-binding protein subunit beta-5 [K04539]
Ggamma30A (115237025): guanine nucleotide-binding protein subunit gamma-e [K04547]
Dh44-R1 (115233893): LOW QUALITY PROTEIN: diuretic hormone receptor-like [K04578]
115242663: guanine nucleotide-binding protein G(i) subunit alpha-like [K04630]
115242665: guanine nucleotide-binding protein G(i) subunit alpha-like [K04630]
Galphas (115241541): guanine nucleotide-binding protein G(s) subunit alpha [K04632]
Galphaq (115244065): guanine nucleotide-binding protein G(q) subunit alpha isoform X1 [K04634]
sax (115246101): activin receptor type-1-like [K04675; EC 2.7.11.30]
Ca-alpha1D (115245961): muscle calcium channel subunit alpha-1 isoform X1 [K04851]
Ca-alpha1T (115233530): voltage-dependent T-type calcium channel subunit alpha-1I [K04854]
slo (115238420): calcium-activated potassium channel slowpoke isoform X1 [K04936]
trp (115235686): transient receptor potential protein isoform X1 [K04967]
Trpgamma (115242430): transient receptor potential-gamma protein isoform X1 [K04967]
115241885: short transient receptor potential channel 5-like [K04968]
115234889: gamma-aminobutyric acid receptor alpha-like [K05175]
115238350: gamma-aminobutyric acid receptor alpha-like isoform X1 [K05175]
115234835: gamma-aminobutyric acid receptor subunit beta-like [K05181]
115234995: gamma-aminobutyric acid receptor subunit beta-like [K05181]
Rdl (115243049): gamma-aminobutyric acid receptor subunit beta-like [K05181]
115237335: uncharacterized protein LOC115237335 [K05198]
GluRIB (115243046): glutamate receptor 1 [K05199]
Nmdar1 (115236705): glutamate [NMDA] receptor subunit 1 [K05208]
Nmdar2 (115239241): glutamate receptor ionotropic, NMDA 2B [K05210]
115246146: uncharacterized protein LOC115246146 [K05213]
115239236: neurophysin 1-like [K05242]
115245936: insulin-like growth factor I isoform X1 [K05459]
115233798: 1-phosphatidylinositol 4,5-bisphosphate phosphodiesterase-like isoform X1 [K05858; EC 3.1.4.11]
115236094: 1-phosphatidylinositol 4,5-bisphosphate phosphodiesterase-like isoform X1 [K05858; EC 3.1.4.11]
Plc21C (115243139): 1-phosphatidylinositol 4,5-bisphosphate phosphodiesterase classes I and II isoform X1 [K05858; EC 3.1.4.11]
CrebB (115235306): cyclic AMP-responsive element-binding protein 1 isoform X1 [K05870]
115236479: histone deacetylase Rpd3-like [K06067; EC 3.5.1.98]
HDAC1 (115242997): histone deacetylase Rpd3-like [K06067; EC 3.5.1.98]
Hsl (115237774): hormone-sensitive lipase [K07188; EC 3.1.1.79]
Tor (115242561): serine/threonine-protein kinase mTOR isoform X1 [K07203; EC 2.7.11.1]
115234149: tubulin beta-1 chain [K07375]
115240975: tubulin beta chain-like [K07375]
115242456: tubulin beta chain-like [K07375]
115242461: tubulin beta chain-like [K07375]
115244215: tubulin beta-3 chain-like [K07375]
Adcy2 (115233348): adenylate cyclase type 2 isoform X1 [K08042; EC 4.6.1.1]
Ac3 (115245547): adenylate cyclase type 3-like [K08043; EC 4.6.1.1]
115235810: adenylate cyclase type 6 isoform X1 [K08045; EC 4.6.1.1]
Adcy8 (115242516): adenylyl cyclase 78C isoform X1 [K08048; EC 4.6.1.1]
Ac13E (115243591): adenylate cyclase type 9 [K08049; EC 4.6.1.1]
kar (115246049): monocarboxylate transporter 10 isoform X1 [K08187]
Hr38 (115239504): nuclear receptor subfamily 4 group A member 2 [K08558]
115236538: cyclic AMP-responsive element-binding protein 3-like protein 1 [K09048]
CrebA (115245921): cyclic AMP response element-binding protein A isoform X1 [K09048]
115244274: GATA-binding factor A-like isoform X1 [K09183]
115234086: transcription factor Sp4-like isoform X1 [K09203]
115237616: homeobox protein Nkx-2.4-like [K09342]
Lim3 (115241823): LIM/homeobox protein Lhx3 [K09374]
115236139: forkhead box protein C1-like isoform X1 [K09405]
CycD (115235440): G1/S-specific cyclin-D2 [K10151]
Stat92E (115240525): signal transducer and activator of transcription 5B isoform X1 [K11224]
115241833: nuclear receptor coactivator 2-like [K11255]
115243637: estradiol 17-beta-dehydrogenase 8 [K13370; EC 1.1.1.62, 1.1.1.239]
115238324: dual oxidase 2-like [K13411; EC 1.6.3.1, 1.11.1.-]
115238334: dual oxidase 2-like [K13411; EC 1.6.3.1, 1.11.1.-]
Duox (115243603): dual oxidase [K13411; EC 1.6.3.1, 1.11.1.-]
put (115233101): activin receptor type-2A [K13596; EC 2.7.11.30]
dsb (115241242): scavenger receptor class B member 1 [K13885]
115241653: protein croquemort-like isoform X1 [K13885]
115242744: scavenger receptor class B member 1-like [K13885]
emp (115244361): scavenger receptor class B member 1 [K13885]
115244532: scavenger receptor class B member 1-like isoform X1 [K13885]
MED1 (115244122): mediator of RNA polymerase II transcription subunit 1 [K15144]
MED14 (115240930): mediator of RNA polymerase II transcription subunit 14 isoform X1 [K15156]
chico (115242179): insulin receptor substrate 1-B-like isoform X1 [K16172]
115236395: 1-acylglycerol-3-phosphate O-acyltransferase Pnpla3-like isoform X1 [K16816; EC 3.1.1.3]
Gp150 (115234741): insulin-like growth factor-binding protein complex acid labile subunit [K17256]
115245510: chaoptin isoform X1 [K17256]
115244272: uncharacterized protein LOC115244272 isoform X1 [K17894]
115240728: transcription factor SOX-9-like isoform X1 [K18435]
Actbeta (115239913): inhibin beta chain [K22687]
Smox (115233168): mothers against decapentaplegic homolog 3 [K23605]
